MapMan bin: Protein biosynthesis > translation initiation > Pre-Initiation Complex (PIC) module > eIF2 Met-tRNA binding factor activity > eIF2 Met-tRNA binding factor complex > component eIF2-gamma
Species: Schrenkiella parvula
Database: MapMan bin assignment (PLAZA 5.0)
Identifier: 17.4.1.2.1.3
Parent bin: Protein biosynthesis > translation initiation > Pre-Initiation Complex (PIC) module > eIF2 Met-tRNA binding factor activity > eIF2 Met-tRNA binding factor complex

Genes assigned to this bin (1):
- Sp1g02990
